L-serine biosynthesis in Actinomyces slackii

Class: Amino-acid biosynthesis. Proteins placed by automatic annotation (unreviewed entries).

Sub-pathway: L-serine from 3-phospho-D-glycerate
Step 2 of 3: phosphoserine transaminase (EC 2.6.1.52). Genes: serC (NCTC11923_00514, A0A448KAF3)
  O-phospho-L-serine + 2-oxoglutarate = 3-phosphooxypyruvate + L-glutamate [RHEA:14329]
  4-(phosphooxy)-L-threonine + 2-oxoglutarate = (R)-3-hydroxy-2-oxo-4-phosphooxybutanoate + L-glutamate [RHEA:16573]
Step 3 of 3: phosphoserine phosphatase (EC 3.1.3.3). Genes: serB (NCTC11923_01679, A0A448KDL0)
  O-phospho-D-serine + H2O = D-serine + phosphate [RHEA:24873]
  O-phospho-L-serine + H2O = L-serine + phosphate [RHEA:21208]
